5-phospho-alpha-D-ribose 1-diphosphate biosynthesis in Phormidium tenue NIES-30

Class: Metabolic intermediate biosynthesis. Proteins placed by automatic annotation (unreviewed entries).

Sub-pathway: 5-phospho-alpha-D-ribose 1-diphosphate from D-ribose 5-phosphate (route I)
Step 1 of 1: ribose-phosphate diphosphokinase (EC 2.7.6.1). Genes: prs (NIES30_04705, A0A1U7J928)
  D-ribose 5-phosphate + ATP = 5-phospho-alpha-D-ribose 1-diphosphate + AMP + H(+) [RHEA:15609]
